Chorismate biosynthesis in Alkalihalobacillus trypoxylicola

Class: Metabolic intermediate biosynthesis. Proteins placed by automatic annotation (unreviewed entries).

Sub-pathway: chorismate from D-erythrose 4-phosphate and phosphoenolpyruvate
Step 2 of 7: 3-dehydroquinate synthase (EC 4.2.3.4). Genes: aroB (AZF04_18035, A0A162EGZ4)
  7-phospho-2-dehydro-3-deoxy-D-arabino-heptonate = 3-dehydroquinate + phosphate [RHEA:21968]
Step 3 of 7: 3-dehydroquinate dehydratase (EC 4.2.1.10). Genes: aroQ (AZF04_18395, A0A162DVJ0)
  3-dehydroquinate = 3-dehydroshikimate + H2O [RHEA:21096]
Step 4 of 7: shikimate dehydrogenase (NADP(+)) (EC 1.1.1.25); quinate/shikimate dehydrogenase [NAD(P)(+)] (EC 1.1.1.282); quinate/shikimate dehydrogenase (NAD(+)) (EC 1.1.1.24). Genes: aroE (AZF04_04290, A0A161Q6L5)
  shikimate + NADP(+) = 3-dehydroshikimate + NADPH + H(+) [RHEA:17737]
  L-quinate + NAD(+) = 3-dehydroquinate + NADH + H(+) [RHEA:22364]
  shikimate + NAD(+) = 3-dehydroshikimate + NADH + H(+) [RHEA:17741]
Step 5 of 7: shikimate kinase (EC 2.7.1.71). Genes: aroK (AZF04_18480, A0A162DVQ3)
  shikimate + ATP = 3-phosphoshikimate + ADP + H(+) [RHEA:13121]
Step 6 of 7: 3-phosphoshikimate 1-carboxyvinyltransferase (EC 2.5.1.19). Genes: aroA (AZF04_18085, A0A162EH31)
  3-phosphoshikimate + phosphoenolpyruvate = 5-O-(1-carboxyvinyl)-3-phosphoshikimate + phosphate [RHEA:21256]
Step 7 of 7: chorismate synthase (EC 4.2.3.5). Genes: aroC (AZF04_18030, A0A162EGY8)
  5-O-(1-carboxyvinyl)-3-phosphoshikimate = chorismate + phosphate [RHEA:21020]
